MapMan bin: Phytohormone action > abscisic acid > biosynthesis > neoxanthin biosynthesis cofactor (NXD1)
Species: Beta vulgaris
Database: MapMan bin assignment (PLAZA 5.0)
Identifier: 11.1.1.3
Parent bin: Phytohormone action > abscisic acid > biosynthesis

Genes assigned to this bin (1):
- EL10Ac6g13596
